A KEGG organism pathway
Organism: Arthrobacter alpinus A3 (Prokaryotes > Bacteria > Actinomycetota > Arthrobacter)
Projected from a reference pathway through KEGG orthologs, so not all of it need apply to this organism.

## Reaction sequence 1 (genes listed for only part of it)
1) Chorismate <=> Isochorismate (R01717, EC 5.4.4.2). Catalysed by menaquinone-specific isochorismate synthase: MB46_14310.
2) Isochorismate => 2-Succinyl-5-enolpyruvyl-6-hydroxy-3-cyclohexene-1-carboxylate. Isochorismate + 2-Oxoglutarate <=> 2-Succinyl-5-enolpyruvyl-6-hydroxy-3-cyclohexene-1-carboxylate + CO2 (R08165, EC 2.2.1.9). Catalysed by 2-succinyl-5-enolpyruvyl-6-hydroxy-3-cyclohexene-1-carboxylate synthase: MB46_14335.
3) 2-Succinyl-5-enolpyruvyl-6-hydroxy-3-cyclohexene-1-carboxylate => (1R,6R)-6-Hydroxy-2-succinylcyclohexa-2,4-diene-1-carboxylate. Reaction R08166. No gene is listed for this step.
4) (1R,6R)-6-Hydroxy-2-succinylcyclohexa-2,4-diene-1-carboxylate => 2-Succinylbenzoate. 2-Succinylbenzoate + H2O <=> (1R,6R)-6-Hydroxy-2-succinylcyclohexa-2,4-diene-1-carboxylate (R04031, EC 4.2.1.113). Catalysed by o-succinylbenzoate synthase: MB46_14340.
5) 2-Succinylbenzoate => 2-Succinylbenzoyl-CoA. ATP + 2-Succinylbenzoate + CoA <=> AMP + Diphosphate + 2-Succinylbenzoyl-CoA (R04030, EC 6.2.1.26). Catalysed by o-succinylbenzoate---CoA ligase: MB46_14590.
6) 2-Succinylbenzoyl-CoA <=> 1,4-Dihydroxy-2-naphthoyl-CoA. 2-Succinylbenzoyl-CoA <=> 1,4-Dihydroxy-2-naphthoyl-CoA + H2O (R07263, EC 4.1.3.36). Catalysed by naphthoate synthase: MB46_14585.
7) 1,4-Dihydroxy-2-naphthoyl-CoA => 1,4-Dihydroxy-2-naphthoate. Reaction R07262. No gene is listed for this step.
8) 1,4-Dihydroxy-2-naphthoate + all-trans-Polyprenyl diphosphate => Demethylmenaquinol. all-trans-Polyprenyl diphosphate + 1,4-Dihydroxy-2-naphthoate <=> Demethylmenaquinol + Diphosphate + CO2 (R10757, EC 2.5.1.74). Catalysed by 1,4-dihydroxy-2-naphthoate polyprenyltransferase: MB46_14595.
9) Demethylmenaquinol => Menaquinol. Demethylmenaquinol + S-Adenosyl-L-methionine <=> Menaquinol + S-Adenosyl-L-homocysteine (R09736, EC 2.1.1.163). Catalysed by demethylmenaquinone methyltransferase / 2-methoxy-6-polyprenyl-1,4-benzoquinol methylase: MB46_14305, MB46_17215.

## Further reactions
- 2-Methoxy-6-all-trans-polyprenyl-1,4-benzoquinol => 5-Methoxy-2-methyl-3-(all-trans-polyprenyl)benzene-1,4-diol. S-Adenosyl-L-methionine + 2-Methoxy-6-all-trans-polyprenyl-1,4-benzoquinol <=> S-Adenosyl-L-homocysteine + 5-Methoxy-2-methyl-3-(all-trans-polyprenyl)benzene-1,4-diol (R09737, EC 2.1.1.201). Catalysed by demethylmenaquinone methyltransferase / 2-methoxy-6-polyprenyl-1,4-benzoquinol methylase: MB46_14305, MB46_17215.
- Phylloquinone => Phylloquinol. Phylloquinone + NADH + H+ <=> Phylloquinol + NAD+ (R03816, EC 1.6.5.2). Catalysed by NAD(P)H dehydrogenase (quinone): MB46_19180, MB46_19980; NAD(P)H dehydrogenase (quinone): MB46_06850, MB46_01185.
- Menaquinone => Menaquinol. Menaquinone + H+ + NADH <=> Menaquinol + NAD+ (R02964, EC 1.6.5.2). Catalysed by NAD(P)H dehydrogenase (quinone): MB46_19180, MB46_19980; NAD(P)H dehydrogenase (quinone): MB46_06850, MB46_01185.
- 2-Polyprenyl-6-methoxy-1,4-benzoquinone + S-Adenosyl-L-methionine <=> 2-Polyprenyl-3-methyl-6-methoxy-1,4-benzoquinone + S-Adenosyl-L-homocysteine (R08774). Catalysed by demethylmenaquinone methyltransferase / 2-methoxy-6-polyprenyl-1,4-benzoquinol methylase: MB46_14305, MB46_17215.

The pathway described above: Ubiquinone and other terpenoid-quinone biosynthesis - Arthrobacter alpinus A3
KEGG pathway arw00130
Class: Metabolism > Metabolism of cofactors and vitamins

Ubiquinone (UQ), also called coenzyme Q, and plastoquinone (PQ) are electron carriers in oxidative phosphorylation and photosynthesis, respectively. The quinoid nucleus of ubiquinone is derived from the shikimate pathway; 4-hydroxybenzoate is directly formed from chorismate in bacteria, while it can be formed from either chorismate or tyrosine in yeast. The following biosynthesis of terpenoid moiety involves reactions of prenylation, decarboxylation, and three hydroxylations alternating with three methylations. The order of these reactions are somewhat different between bacteria and yeast. Phylloquinone (vitamin K1), menaquinone (vitamin K2), and tocopherol (vitamin E) are fat-soluble vitamins. Phylloquinone is a compound present in all photosynthetic plants serving as a cofactor for photosystem I-mediated electron transport. Menaquinone is an obligatory component of the electron-transfer pathway in bacteria.
